Pathway: Ascorbate and aldarate metabolism - Mycolicibacterium chitae
KEGG pathway mcht00053
Organism: Mycolicibacterium chitae (Prokaryotes > Bacteria > Actinomycetota > Mycolicibacterium)
The steps and any description are KEGG's general ones. This genome's genes are matched to them by orthology.
Class: Metabolism > Carbohydrate metabolism

Reactions:
UDP-glucose => UDP-glucuronate. UDP-glucose + H2O + 2 NAD+ <=> UDP-glucuronate + 2 NADH + 2 H+ (R00286, EC 1.1.1.22). Catalysed by UDPglucose 6-dehydrogenase: MCHIJ_05810.
Ascorbate => L-Ascorbate 6-phosphate. Protein N(pi)-phospho-L-histidine + Ascorbate <=> Protein histidine + L-Ascorbate 6-phosphate (R07671, EC 2.7.1.194). Catalysed by ascorbate PTS system EIIA or EIIAB component: MCHIJ_51430; ascorbate PTS system EIIC component: ulaA (MCHIJ_51440).
D-Glucuronolactone <=> D-Glucarate. D-Glucuronolactone + NAD+ + 2 H2O <=> D-Glucarate + NADH + H+ (R02957, EC 1.2.1.3). Catalysed by aldehyde dehydrogenase (NAD+): MCHIJ_20770, MCHIJ_21110, MCHIJ_29100, MCHIJ_37270, MCHIJ_37890, MCHIJ_41190, MCHIJ_50760, MCHIJ_50770, MCHIJ_07060, MCHIJ_08290, MCHIJ_10580, MCHIJ_11470, MCHIJ_13890.
2,5-Dioxopentanoate <=> 2-Oxoglutarate. 2,5-Dioxopentanoate + NADP+ + H2O <=> 2-Oxoglutarate + NADPH + H+ (R00264, EC 1.2.1.3). Catalysed by aldehyde dehydrogenase (NAD+): MCHIJ_20770, MCHIJ_21110, MCHIJ_29100, MCHIJ_37270, MCHIJ_37890, MCHIJ_41190, MCHIJ_50760, MCHIJ_50770, MCHIJ_07060, MCHIJ_08290, MCHIJ_10580, MCHIJ_11470, MCHIJ_13890.
